Aromatic amino acid biosynthesis in Siansivirga zeaxanthinifaciens CC-SAMT-1

Genome GCF_000941055.1 (Bacteroidota); 16 of 23 orthologous groups present.

- AroGA, 3-deoxy-D-arabino-heptulosonate 7-phosphate (DAHP) synthase (COG2876; EC 2.5.1.54): AW14_RS06040 (WP_044638000.1, 360 aa)
- AroB, 3-dehydroquinate synthetase (COG0337; EC 4.2.3.4): AW14_RS11790 (WP_044638997.1, 355 aa)
- AroQ, 3-dehydroquinate dehydratase (COG0757; EC 4.2.1.10): AW14_RS12435 (WP_044639110.1, 138 aa)
- AroE, Shikimate 5-dehydrogenase (COG0169; EC 1.1.1.25): AW14_RS09415 (WP_044638575.1, 245 aa)
- AroK, Shikimate kinase (COG0703; EC 2.7.1.71): AW14_RS13740 (WP_044639323.1, 173 aa), AW14_RS15270 (WP_316930035.1, 59 aa)
- AroA, 5-enolpyruvylshikimate-3-phosphate synthase (COG0128; EC 2.5.1.19): AW14_RS06070 (WP_044638006.1, 407 aa)
- AroC, Chorismate synthase (COG0082; EC 4.2.3.5): AW14_RS11170 (WP_044638883.1, 353 aa)
- PheA, Chorismate mutase (COG1605; EC 5.4.99.5): AW14_RS06040 (WP_044638000.1, 360 aa)
- PheA2, Prephenate dehydratase (COG0077; EC 4.2.1.51): AW14_RS06025 (WP_044637997.1, 275 aa)
- TyrA, Prephenate dehydrogenase (COG0287; EC 1.3.1.12): AW14_RS06035 (WP_044637999.1, 283 aa)
- TrpE, Anthranilate/para-aminobenzoate synthases component I (COG0147): AW14_RS00850 (WP_044637083.1, 468 aa), AW14_RS10585 (WP_044638780.1, 430 aa)
- PabA, Anthranilate/para-aminobenzoate synthase component II (glutamine amidotransferase) (COG0512): AW14_RS00855 (WP_044637084.1, 188 aa)
- TrpD, Anthranilate phosphoribosyltransferase glycosyltransferase domain (COG0547; EC 2.4.2.18): AW14_RS00860 (WP_044637085.1, 330 aa)
- TrpC, Indole-3-glycerol phosphate synthase (COG0134; EC 4.1.1.48): AW14_RS00865 (WP_044637086.1, 261 aa)
- TrpA, Tryptophan synthase alpha chain (COG0159; EC 4.2.1.20): AW14_RS00880 (WP_044637087.1, 253 aa)
- TrpB, Tryptophan synthase beta chain (COG0133; EC 4.2.1.20): AW14_RS00870 (WP_044639435.1, 393 aa)
Not found in this genome: AroG1 (COG0722), AroG2 (COG3200), AroD (COG0710), AroK2 (COG1685), AroH (COG4401), TrpF (COG0135), TrpB2 (COG1350)
